A KEGG organism pathway
Organism: Halalkalibacterium halodurans (Prokaryotes > Bacteria > Bacilli > Halalkalibacterium)
Projected from a reference pathway through KEGG orthologs, so not all of it need apply to this organism.

Reaction sequence 1 (genes listed for only part of it):
Step 1: L-Aspartate => 4-Phospho-L-aspartate. ATP + L-Aspartate <=> ADP + 4-Phospho-L-aspartate (R00480, EC 2.7.2.4). Catalysed by aspartate kinase: BH1500, dapG (BH2400), lysC (BH3096).
Step 2: 4-Phospho-L-aspartate => L-Aspartate 4-semialdehyde. L-Aspartate 4-semialdehyde + Orthophosphate + NADP+ <=> 4-Phospho-L-aspartate + NADPH + H+ (R02291, EC 1.2.1.11). Catalysed by aspartate-semialdehyde dehydrogenase: asd (BH2401).
Step 3: L-Aspartate 4-semialdehyde <=> L-Homoserine. L-Homoserine + NAD+ <=> L-Aspartate 4-semialdehyde + NADH + H+ (R01773, EC 1.1.1.3). Catalysed by homoserine dehydrogenase: BH1253, BH1737, hom (BH3422). Alternatively: L-Homoserine + NADP+ <=> L-Aspartate 4-semialdehyde + NADPH + H+ (R01775, EC 1.1.1.3). Catalysed by homoserine dehydrogenase: BH1253, BH1737, hom.
Step 4: L-Homoserine <=> O-Succinyl-L-homoserine. Succinyl-CoA + L-Homoserine <=> CoA + O-Succinyl-L-homoserine (R01777, EC 2.3.1.46). Catalysed by homoserine O-succinyltransferase/O-acetyltransferase: BH2280.
Step 5: O-Succinyl-L-homoserine => L-Cystathionine. O-Succinyl-L-homoserine + L-Cysteine <=> L-Cystathionine + Succinate (R03260, EC 2.5.1.48). Catalysed by cystathionine gamma-synthase: BH0542, metB (BH1627), BH1736.
Step 6: From the product of step 3: L-Homoserine => O-Phospho-L-homoserine. ATP + L-Homoserine <=> ADP + O-Phospho-L-homoserine (R01771, EC 2.7.1.39). Catalysed by homoserine kinase: thrB (BH3420).
Step 7: O-Phospho-L-homoserine => L-Cystathionine. Reaction R13363. No gene is listed for this step.
Step 8: L-Cystathionine => L-Homocysteine. L-Cystathionine + H2O <=> L-Homocysteine + Ammonia + Pyruvate (R01286, EC 4.4.1.13). Catalysed by cysteine-S-conjugate beta-lyase: metC (BH1628); cysteine-S-conjugate beta-lyase: patB (BH3313).
Step 9: L-Homocysteine => L-Methionine. 5-Methyltetrahydrofolate + L-Homocysteine <=> Tetrahydrofolate + L-Methionine (R00946, EC 2.1.1.13). Catalysed by 5-methyltetrahydrofolate--homocysteine methyltransferase: metH (BH1630); methionine synthase / methylenetetrahydrofolate reductase (NADH): BH1629. Alternatively: 5-Methyltetrahydropteroyltri-L-glutamate + L-Homocysteine <=> Tetrahydropteroyltri-L-glutamate + L-Methionine (R04405, EC 2.1.1.14). Catalysed by 5-methyltetrahydropteroyltriglutamate--homocysteine methyltransferase: BH0438.

Reaction sequence 2:
Step 1: L-Serine <=> O-Acetyl-L-serine. L-Serine + Acetyl-CoA <=> O-Acetyl-L-serine + CoA (R00586, EC 2.3.1.30). Catalysed by serine O-acetyltransferase: cysE (BH0110).
Step 2: O-Acetyl-L-serine + Hydrogen sulfide => L-Cysteine. O-Acetyl-L-serine + Hydrogen sulfide <=> L-Cysteine + Acetate (R00897, EC 2.5.1.47). Catalysed by cysteine synthase: cysK (BH0088), BH3271.

Reaction sequence 3 (genes listed for only part of it):
Step 1: L-Methionine => S-Adenosyl-L-methionine. Orthophosphate + Diphosphate + S-Adenosyl-L-methionine <=> ATP + L-Methionine + H2O (R00177, EC 2.5.1.6). Catalysed by S-adenosylmethionine synthetase: metK (BH3300).
Step 2: S-Adenosyl-L-methionine => S-Adenosyl-L-homocysteine. Reaction R10404. No gene is listed for this step.
Step 3: S-Adenosyl-L-homocysteine => S-Ribosyl-L-homocysteine. S-Adenosyl-L-homocysteine + H2O <=> S-Ribosyl-L-homocysteine + Adenine (R00194, EC 3.2.2.9). Catalysed by adenosylhomocysteine nucleosidase: pfs (BH3238), BH1279.
Step 4: S-Ribosyl-L-homocysteine => L-Homocysteine. S-Ribosyl-L-homocysteine <=> (S)-4,5-Dihydroxypentane-2,3-dione + L-Homocysteine (R01291, EC 4.4.1.21). Catalysed by S-ribosylhomocysteine lyase: BH3353.
Step 5: L-Homocysteine => L-Cystathionine. Reaction R10305. No gene is listed for this step.
Step 6: L-Cystathionine <=> L-Cysteine. Reaction R01001. No gene is listed for this step.

Further reactions:
  S-Adenosyl-L-methionine => S-Adenosylmethioninamine. S-Adenosyl-L-methionine + H+ <=> S-Adenosylmethioninamine + CO2 (R00178, EC 4.1.1.50). Catalysed by S-adenosylmethionine decarboxylase: BH1097, BH3148.
  S-Adenosylmethioninamine => 5'-Methylthioadenosine. S-Adenosylmethioninamine + Putrescine <=> 5'-Methylthioadenosine + Spermidine (R01920, EC 2.5.1.16). Catalysed by spermidine synthase: BH3811.
  5'-Methylthioadenosine => 5-Methylthio-D-ribose. 5'-Methylthioadenosine + H2O <=> Adenine + 5-Methylthio-D-ribose (R01401, EC 3.2.2.9). Catalysed by adenosylhomocysteine nucleosidase: pfs, BH1279.
  5'-Methylthioadenosine => S-Methyl-5-thio-D-ribose 1-phosphate. 5'-Methylthioadenosine + Orthophosphate <=> Adenine + S-Methyl-5-thio-D-ribose 1-phosphate (R01402, EC 2.4.2.28). Catalysed by purine-nucleoside/S-methyl-5'-thioadenosine phosphorylase / adenosine deaminase: BH2551.
  4-Methylthio-2-oxobutanoic acid <=> L-Methionine. L-Glutamine + 4-Methylthio-2-oxobutanoic acid <=> 2-Oxoglutaramate + L-Methionine (R12507, EC 2.6.1.117). Catalysed by L-glutamine---4-(methylsulfanyl)-2-oxobutanoate aminotransferase: BH1060.
  S-Adenosyl-L-methionine => S-Adenosyl-L-homocysteine. S-Adenosyl-L-methionine + DNA cytosine <=> S-Adenosyl-L-homocysteine + 5-Methylcytosine in DNA (R04858, EC 2.1.1.37). Catalysed by DNA (cytosine-5)-methyltransferase 1: BH3508.
  L-Methionine => Methanethiol. L-Methionine + H2O <=> Methanethiol + Ammonia + 2-Oxobutanoate (R00654, EC 4.4.1.11). Catalysed by methionine-gamma-lyase: BH0799.
  Methanethiol => L-Methionine. O-Acetyl-L-homoserine + Methanethiol <=> L-Methionine + Acetate (R00651, EC 2.5.1.49). Catalysed by O-acetylhomoserine (thiol)-lyase: BH2603.
  5'-Methylthioadenosine => 5'-S-Methyl-5'-thioinosine. 5'-Methylthioadenosine + H2O <=> 5'-S-Methyl-5'-thioinosine + Ammonia (R09660, EC 3.5.4.31). Catalysed by 5-methylthioadenosine/S-adenosylhomocysteine deaminase: BH1692, BH0746, BH0185.
  S-Inosyl-L-homocysteine => S-Adenosyl-L-homocysteine. S-Adenosyl-L-homocysteine + H2O <=> S-Inosyl-L-homocysteine + Ammonia (R00193, EC 3.5.4.28). Catalysed by 5-methylthioadenosine/S-adenosylhomocysteine deaminase: BH1692, BH0746, BH0185.
  L-Homoserine => O-Acetyl-L-homoserine. Acetyl-CoA + L-Homoserine <=> CoA + O-Acetyl-L-homoserine (R01776, EC 2.3.1.31). Catalysed by homoserine O-succinyltransferase/O-acetyltransferase: BH2280.
  O-Acetyl-L-homoserine => L-Homocysteine. O-Acetyl-L-homoserine + Hydrogen sulfide <=> L-Homocysteine + Acetate (R01287, EC 2.5.1.49). Catalysed by O-acetylhomoserine (thiol)-lyase: BH2603.
  O-Acetyl-L-homoserine => L-Homocysteine. O-Acetyl-L-homoserine + Thiosulfate + Thioredoxin + H+ <=> L-Homocysteine + Sulfite + Thioredoxin disulfide + Acetate (R02026). Catalysed by cystathionine gamma-synthase: BH0542, metB, BH1736; O-acetylhomoserine (thiol)-lyase: BH2603.
  O-Acetyl-L-homoserine => L-Cystathionine. O-Acetyl-L-homoserine + L-Cysteine <=> L-Cystathionine + Acetate (R03217, EC 2.5.1.48). Catalysed by cystathionine gamma-synthase: BH0542, metB, BH1736.
  O-Succinyl-L-homoserine => 2-Oxobutanoate. O-Succinyl-L-homoserine + H2O <=> 2-Oxobutanoate + Succinate + Ammonia (R00999, EC 2.5.1.48). Catalysed by cystathionine gamma-synthase: BH0542, metB, BH1736.
  2-Oxobutanoate <=> (S)-2-Aminobutanoate. (S)-2-Aminobutanoate + 2-Oxoglutarate <=> 2-Oxobutanoate + L-Glutamate (R10991, EC 2.6.1.42). Catalysed by branched-chain amino acid aminotransferase: bcaT (BH2156).
  O-Succinyl-L-homoserine => L-Homocysteine. O-Succinyl-L-homoserine + Hydrogen sulfide <=> L-Homocysteine + Succinate (R01288, EC 2.5.1.48). Catalysed by cystathionine gamma-synthase: BH0542, metB, BH1736.
  L-Cysteine <=> Pyruvate. L-Cysteine + H2O <=> Hydrogen sulfide + Pyruvate + Ammonia (R00782, EC 4.4.1.13). Catalysed by cysteine-S-conjugate beta-lyase: metC; cysteine-S-conjugate beta-lyase: patB.
  3-Sulfino-L-alanine => 3-Sulfinylpyruvate. 3-Sulfino-L-alanine + 2-Oxoglutarate <=> 3-Sulfinylpyruvate + L-Glutamate (R02619, EC 2.6.1.1). Catalysed by aspartate aminotransferase: aspB (BH1695); aspartate aminotransferase: BH2195.
  Mercaptopyruvate => 3-Mercaptolactate. 3-Mercaptolactate + NAD+ <=> Mercaptopyruvate + NADH + H+ (R03104, EC 1.1.1.27). Catalysed by L-lactate dehydrogenase: lctE (BH3937).
  Mercaptopyruvate => Pyruvate. Mercaptopyruvate + Thioredoxin <=> Hydrogen sulfide + Pyruvate + Thioredoxin disulfide (R03105, EC 2.8.1.2). Catalysed by thiosulfate/3-mercaptopyruvate sulfurtransferase: BH1708.
  L-Cysteine <=> Mercaptopyruvate. L-Cysteine + 2-Oxoglutarate <=> Mercaptopyruvate + Glutamate (R00896, EC 2.6.1.1). Catalysed by aspartate aminotransferase: aspB; aspartate aminotransferase: BH2195.
  L-Cysteate <=> 3-Sulfopyruvate. L-Cysteate + 2-Oxoglutarate <=> 3-Sulfopyruvate + L-Glutamate (R02433, EC 2.6.1.1). Catalysed by aspartate aminotransferase: aspB; aspartate aminotransferase: BH2195.
  L-Cystine => Thiocysteine. L-Cystine + H2O <=> Pyruvate + Ammonia + Thiocysteine (R02408, EC 4.4.1.13). Catalysed by cysteine-S-conjugate beta-lyase: metC; cysteine-S-conjugate beta-lyase: patB.
  L-Serine => Dehydroalanine. L-Serine <=> Dehydroalanine + H2O (R00590, EC 4.3.1.17). Catalysed by L-serine dehydratase: BH2496, BH2497.
  O-Phospho-L-serine <=> 3-Phosphonooxypyruvate. O-Phospho-L-serine + 2-Oxoglutarate <=> 3-Phosphonooxypyruvate + L-Glutamate (R04173, EC 2.6.1.52). Catalysed by phosphoserine aminotransferase: serC (BH1188).
  3-Phosphonooxypyruvate <=> 3-Phospho-D-glycerate. 3-Phospho-D-glycerate + NAD+ <=> 3-Phosphonooxypyruvate + NADH + H+ (R01513, EC 1.1.1.95). Catalysed by D-3-phosphoglycerate dehydrogenase / 2-oxoglutarate reductase: BH1602.
  O-Phospho-L-serine => L-Cysteine. O-Phospho-L-serine + Hydrogen sulfide <=> L-Cysteine + Orthophosphate (R07274, EC 2.5.1.47). Catalysed by cysteine synthase: cysK, BH3271.
  L-Methionine S-oxide => L-Methionine. L-Methionine + Thioredoxin disulfide + H2O <=> L-Methionine S-oxide + Thioredoxin (R02025, EC 1.8.4.14). Catalysed by L-methionine (R)-S-oxide reductase: BH3208.
  (2R)-3-Sulfolactate <=> 3-Sulfopyruvate. (2R)-3-Sulfolactate + NAD+ <=> 3-Sulfopyruvate + NADH + H+ (R07136, EC 1.1.1.37). Catalysed by malate dehydrogenase: citH (BH3158).

This pathway is Cysteine and methionine metabolism - Halalkalibacterium halodurans.
KEGG pathway bha00270
Class: Metabolism > Amino acid metabolism

Cysteine and methionine are sulfur-containing amino acids. Cysteine is synthesized from serine through different pathways in different organism groups. In bacteria and plants, cysteine is converted from serine (via acetylserine) by transfer of hydrogen sulfide. In animals, methionine-derived homocysteine is used as sulfur source and its condensation product with serine (cystathionine) is converted to cysteine. Cysteine is metabolized to pyruvate in multiple routes. Methionine is an essential amino acid, which animals cannot synthesize. In bacteria and plants, methionine is synthesized from aspartate. S-Adenosylmethionine (SAM), synthesized from methionine and ATP, is a methyl group donor in many important transfer reactions including DNA methylation for regulation of gene expression. SAM may also be used to regenerate methionine in the methionine salvage pathway.

Modules complete in this genome:
  Cysteine biosynthesis, serine => cysteine (M00021)
  Methionine biosynthesis, aspartate => homoserine => methionine (M00017)
